Solute transport > carrier-mediated transport > DMT superfamily > solute transporter (TPPT)
Asparagus officinalis, MapMan bin assignment (PLAZA 5.0)

Identifier: 24.2.1.7
Parent bin: Solute transport > carrier-mediated transport > DMT superfamily

Genes assigned to this bin (5):
- evm.TU.AsparagusV1_03.3131.V1.1
- evm.TU.AsparagusV1_04.1924.V1.1
- evm.TU.AsparagusV1_04.666.V1.1
- evm.TU.AsparagusV1_06.227.V1.1
- evm.TU.AsparagusV1_09.551.V1.1
